MapMan bin: External stimuli response > carbon dioxide > sensing and signalling
Species: Digitaria exilis
Database: MapMan bin assignment (PLAZA 5.0)
Identifier: 26.2.1
Parent bin: External stimuli response > carbon dioxide
Child terms with annotated genes: External stimuli response > carbon dioxide > sensing and signalling > bicarbonate signal transducer (RHC1) (2); External stimuli response > carbon dioxide > sensing and signalling > signal transducer kinase (HT1) (2); External stimuli response > carbon dioxide > sensing and signalling > signal transducer kinase (OST1) (2); External stimuli response > carbon dioxide > sensing and signalling > signal transducer kinase (CBC) (3)

External stimuli response > carbon dioxide > sensing and signalling > bicarbonate signal transducer (RHC1) (2):
Dexi9A01G0000280, Dexi9B01G0000300

External stimuli response > carbon dioxide > sensing and signalling > signal transducer kinase (HT1) (2):
Dexi4A01G0018360, Dexi4B01G0017960

External stimuli response > carbon dioxide > sensing and signalling > signal transducer kinase (OST1) (2):
- Dexi9A01G0016350
- Dexi9B01G0012050

External stimuli response > carbon dioxide > sensing and signalling > signal transducer kinase (CBC) (3):
Dexi3B01G0016000 Dexi5A01G0021480 Dexi5B01G0021540
